mRNA surveillance pathway - Gadus morhua (Atlantic cod)
KEGG pathway gmh03015
Organism: Gadus morhua (Atlantic cod) (Eukaryotes > Animals > Fishes > other Teleostei)
Derived from the reference map by orthology, which does not show that the pathway is active here.
Class: Genetic Information Processing > Translation

[Interactions and regulation (reference wiring, genes placed by orthology)]
- ncbp1 binds ncbp2 and upf1.
- nudt21 binds cpsf6/115558956 [CPSF6_7].
- clp1 binds pcf11.
- The complex of fip1l1b/fip1l1a + cpsf3/115543655 [CPSF3] + cpsf2 + cpsf1 binds the complex of wdr33 + wdr82 + ppp1caa group (ppp1caa, 115529750 [PPP1C], 115530967 [PPP1C], 115533901 [PPP1C], 115543833 [PPP1C], 115545230 [PPP1C]) + ssu72.
- nxf1a binds nxt2.
- sympk binds the complex of cstf1 + cstf2 + cstf3.
- msi1b group (msi1b, msi2b, dazap1, 115557197 [MSI]) binds pabpc4 group (pabpc4, pabpc1l, pabpc1, 115536203 [PABPC]).
- etf1 binds the complex of upf1 + upf2 + upf3a/upf3b.
- The complex of upf1 + upf2 + upf3a/upf3b binds gspt1/gspt1l.
- gspt1/gspt1l binds pabpc4 group.
- smg1 binds ppp2cb group (ppp2cb, ppp2cab, ppp2r1bb, ppp2r2ca, ppp2r2aa, ppp2r2d, ppp2r3b, ppp2r3a, ppp2r3c, ppp2r5b, ppp2r5a, ppp2r5cb, ppp2r5eb, ppp2r5ca, ppp2r5d, 115552306 [PPP2C], 115531978 [PPP2R2], 115552113 [PPP2R2], 115552320 [PPP2R2]) and smg7.
- smg1 activates upf1 by phosphorylation and binding.
- smg7 binds smg5 and upf1.
- smg5 binds upf1.
- ppp2cb group binds smg5 and smg6.
- smg6 binds upf1.
- hbs1l binds pelo.

[Genes]
- rnmt (115535448): (RefSeq) mRNA cap guanine-N7 methyltransferase [K00565; EC 2.1.1.56]
- etf1 (115552028): (RefSeq) eukaryotic peptide chain release factor subunit 1 isoform X1 [K03265]
- gspt1 (115531395): (RefSeq) eukaryotic peptide chain release factor GTP-binding subunit ERF3A isoform X1 [K03267]
- gspt1l (115539412): eukaryotic peptide chain release factor GTP-binding subunit ERF3A-like [K03267]
- ppp2r1bb (115560872): serine\/threonine-protein phosphatase 2A 65 kDa regulatory subunit A beta isoform [K03456]
- 115531978: serine\/threonine-protein phosphatase 2A 55 kDa regulatory subunit B alpha isoform-like [K04354]
- ppp2r2ca (115540950): serine\/threonine-protein phosphatase 2A 55 kDa regulatory subunit B gamma isoform-like [K04354]
- 115552113: serine\/threonine-protein phosphatase 2A 55 kDa regulatory subunit B beta isoform [K04354]
- 115552320: serine\/threonine-protein phosphatase 2A 55 kDa regulatory subunit B gamma isoform isoform X1 [K04354]
- ppp2r2aa (115553361): LOW QUALITY PROTEIN: serine\/threonine-protein phosphatase 2A 55 kDa regulatory subunit B alpha isoform-like [K04354]
- ppp2r2d (115559824): (RefSeq) serine\/threonine-protein phosphatase 2A 55 kDa regulatory subunit B delta isoform [K04354]
- ppp2cb (115545296): (RefSeq) serine\/threonine-protein phosphatase 2A catalytic subunit beta isoform [K04382; EC 3.1.3.16]
- ppp2cab (115546624): (RefSeq) serine\/threonine-protein phosphatase 2A catalytic subunit alpha isoform [K04382; EC 3.1.3.16]
- 115552306: serine\/threonine-protein phosphatase 2A catalytic subunit alpha isoform [K04382; EC 3.1.3.16]
- sympk (115533064): (RefSeq) symplekin [K06100]
- 115529750: serine\/threonine-protein phosphatase PP1-beta catalytic subunit-like [K06269; EC 3.1.3.16]
- 115530967: serine\/threonine-protein phosphatase PP1-gamma catalytic subunit B-like [K06269; EC 3.1.3.16]
- 115533901: serine\/threonine-protein phosphatase PP1-beta catalytic subunit-like [K06269; EC 3.1.3.16]
- ppp1caa (115537118): serine\/threonine-protein phosphatase alpha-2 isoform-like [K06269; EC 3.1.3.16]
- 115543833: serine\/threonine-protein phosphatase PP1-beta catalytic subunit [K06269; EC 3.1.3.16]
- 115545230: serine\/threonine-protein phosphatase PP1-gamma catalytic subunit [K06269; EC 3.1.3.16]
- pelo (115530966): (RefSeq) protein pelota homolog [K06965]
- smg1 (115561411): (RefSeq) serine\/threonine-protein kinase SMG1 isoform X1 [K08873; EC 2.7.11.1]
- smg6 (115546916): (RefSeq) telomerase-binding protein EST1A [K11124; EC 3.1.-.-]
- smg5 (115554048): (RefSeq) protein SMG5 [K11125]
- ppp2r3b (115533185): serine\/threonine-protein phosphatase 2A regulatory subunit B'' subunit beta-like isoform X1 [K11583]
- ppp2r3a (115543702): (RefSeq) serine\/threonine-protein phosphatase 2A regulatory subunit B'' subunit alpha isoform X1 [K11583]
- ppp2r3c (115544169): (RefSeq) serine\/threonine-protein phosphatase 2A regulatory subunit B'' subunit gamma [K11583]
- ppp2r5b (115529926): (RefSeq) serine\/threonine-protein phosphatase 2A 56 kDa regulatory subunit beta isoform [K11584]
- ppp2r5a (115534178): (RefSeq) LOW QUALITY PROTEIN: serine\/threonine-protein phosphatase 2A 56 kDa regulatory subunit alpha isoform [K11584]
- ppp2r5cb (115534615): serine\/threonine-protein phosphatase 2A 56 kDa regulatory subunit gamma isoform-like isoform X1 [K11584]
- ppp2r5eb (115543469): (RefSeq) serine\/threonine-protein phosphatase 2A 56 kDa regulatory subunit epsilon isoform isoform X1 [K11584]
- ppp2r5ca (115543864): serine\/threonine-protein phosphatase 2A 56 kDa regulatory subunit gamma isoform [K11584]
- ppp2r5d (115559440): (RefSeq) serine\/threonine-protein phosphatase 2A 56 kDa regulatory subunit delta isoform isoform X1 [K11584]
- acin1a (115549165): apoptotic chromatin condensation inducer in the nucleus-like isoform X1 [K12875]
- rbm8a (115553592): (RefSeq) RNA-binding protein 8A isoform X1 [K12876]
- magoh (115555432): (RefSeq) protein mago nashi homolog [K12877]
- alyref (115529505): THO complex subunit 4-like [K12881]
- 115540441: THO complex subunit 4-like [K12881]
- ncbp1 (115552784): (RefSeq) nuclear cap-binding protein subunit 1 [K12882]
- ncbp2 (115556382): (RefSeq) nuclear cap-binding protein subunit 2 [K12883]
- eif4a3 (115539941): (RefSeq) eukaryotic initiation factor 4A-III [K13025; EC 5.6.2.7]
- fus (115533637): RNA-binding protein FUS [K13098]
- taf15 (115560748): RNA-binding protein FUS [K13098]
- pnn (115543538): (RefSeq) LOW QUALITY PROTEIN: pinin [K13114]
- 115536203: polyadenylate-binding protein 1-like [K13126]
- pabpc4 (115543580): (RefSeq) polyadenylate-binding protein 4 [K13126]
- pabpc1l (115553399): embryonic polyadenylate-binding protein-like isoform X1 [K13126]
- pabpc1 (115553815): (RefSeq) polyadenylate-binding protein 1 [K13126]
- srrm1 (115544353): (RefSeq) serine\/arginine repetitive matrix protein 1 isoform X1 [K13171]
- rngtt (115534420): (RefSeq) mRNA-capping enzyme [K13917; EC 2.7.7.50, 3.6.1.74]
- nxf1a (115552821): (RefSeq) nuclear RNA export factor 1 isoform X1 [K14284]
- nxt2 (115552035): (RefSeq) NTF2-related export protein 2 isoform X1 [K14285]
- pym1 (115540475): (RefSeq) partner of Y14 and mago isoform X1 [K14294]
- casc3 (115534738): (RefSeq) protein CASC3 isoform X1 [K14323]
- sap18 (115533167): (RefSeq) histone deacetylase complex subunit SAP18 [K14324]
- 115547837: histone deacetylase complex subunit SAP18-like [K14324]
- rnps1 (115531357): (RefSeq) LOW QUALITY PROTEIN: RNA-binding protein with serine-rich domain 1 [K14325]
- upf1 (115555808): (RefSeq) regulator of nonsense transcripts 1 isoform X1 [K14326; EC 5.6.2.5, 5.6.2.3]
- upf2 (115531935): (RefSeq) regulator of nonsense transcripts 2 isoform X1 [K14327]
- upf3a (115533679): (RefSeq) regulator of nonsense transcripts 3A isoform X1 [K14328]
- upf3b (115552005): (RefSeq) regulator of nonsense transcripts 3B [K14328]
- papola (115534381): poly(A) polymerase type 3-like [K14376; EC 2.7.7.19]
- papolg (115559587): (RefSeq) poly(A) polymerase gamma isoform X1 [K14376; EC 2.7.7.19]
- pabpn1 (115537357): (RefSeq) polyadenylate-binding protein 2 isoform X1 [K14396]
- pabpn1l (115558608): (RefSeq) embryonic polyadenylate-binding protein 2 [K14396]
- nudt21 (115559108): (RefSeq) cleavage and polyadenylation specificity factor subunit 5 [K14397]
- cpsf6 (115531959): (RefSeq) LOW QUALITY PROTEIN: cleavage and polyadenylation specificity factor subunit 6 [K14398]
- 115558956: cleavage and polyadenylation specificity factor subunit 7-like isoform X1 [K14398]
- clp1 (115552405): (RefSeq) polyribonucleotide 5'-hydroxyl-kinase Clp1 [K14399; EC 2.7.1.78]
- pcf11 (115546697): (RefSeq) pre-mRNA cleavage complex 2 protein Pcf11 [K14400]
- cpsf1 (115535993): (RefSeq) cleavage and polyadenylation specificity factor subunit 1 isoform X1 [K14401]
- cpsf2 (115533943): (RefSeq) cleavage and polyadenylation specificity factor subunit 2 [K14402]
- cpsf3 (115534519): cleavage and polyadenylation specificity factor subunit 3-like isoform X1 [K14403; EC 3.1.27.-]
- 115543655: cleavage and polyadenylation specificity factor subunit 3 [K14403; EC 3.1.27.-]
- fip1l1b (115540611): pre-mRNA 3'-end-processing factor FIP1-like isoform X1 [K14405]
- fip1l1a (115555833): (RefSeq) pre-mRNA 3'-end-processing factor FIP1 [K14405]
- cstf1 (115556791): (RefSeq) cleavage stimulation factor subunit 1 [K14406]
- cstf2 (115552317): (RefSeq) cleavage stimulation factor subunit 2 isoform X1 [K14407]
- cstf3 (115558740): (RefSeq) cleavage stimulation factor subunit 3 [K14408]
- smg7 (115548902): (RefSeq) protein SMG7 isoform X1 [K14409]
- msi1b (115545469): (RefSeq) RNA-binding protein Musashi homolog 1 isoform X1 [K14411]
- msi2b (115547227): RNA-binding protein Musashi homolog 2-like isoform X1 [K14411]
- dazap1 (115555233): (RefSeq) DAZ-associated protein 1 isoform X1 [K14411]
- 115557197: RNA-binding protein Musashi homolog 1-like isoform X1 [K14411]
- hbs1l (115534796): (RefSeq) HBS1-like protein isoform X1 [K14416]
- wdr82 (115557015): (RefSeq) WD repeat-containing protein 82 [K14962]
- wdr33 (115548260): (RefSeq) pre-mRNA 3' end processing protein WDR33 isoform X1 [K15542]
- ssu72 (115557461): (RefSeq) RNA polymerase II subunit A C-terminal domain phosphatase SSU72 isoform X1 [K15544; EC 3.1.3.16]
- ddx19a (115543148): ATP-dependent RNA helicase DDX19A-like [K18655; EC 5.6.2.7]
- ddx19b (115556558): ATP-dependent RNA helicase DDX19A-like [K18655; EC 5.6.2.7]
- gle1 (115545312): (RefSeq) nucleoporin GLE1 isoform X1 [K18723]
- tardbpa (115545430): (RefSeq) TAR DNA-binding protein 43 isoform X1 [K23600]
- tardbpb (115557602): TAR DNA-binding protein 43-like [K23600]
